Butanoate metabolism in Morganella morganii FDAARGOS 172
Subsystem of AGORA2 Morganella morganii FDAARGOS 172, a genome-scale metabolic model of Morganella morganii FDAARGOS 172, version 2.01. It holds 5 reactions and 6 genes.
Reactions are grouped by the subsystem they have in other AGORA2 strains.

reaction | equation | compartment | EC | gene rule | PMID
(S)-3-Hydroxybutanoyl-coa[c] 3-epimerase | (S)-3-hydroxybutanoyl-CoA(4-) <=> (R)-3-hydroxybutanoyl-CoA(4-) | cytoplasm | 5.1.2.3 | Morganella_morganii_FDAARGOS_172__.RAST.CDS.1852 or Morganella_morganii_FDAARGOS_172__.RAST.CDS.3670 | -
Acetyl-CoA:acetoacetyl-CoA transferase, reversible | Acetoacetyl-CoA + Acetate <=> Acetoacetate + Acetyl-CoA | cytoplasm | 2.8.3.8 | Morganella_morganii_FDAARGOS_172__.RAST.CDS.3199 and Morganella_morganii_FDAARGOS_172__.RAST.CDS.3200 | -
Acetyl-CoA:butyrate-CoA transferase, reversible | Acetate + Butanoyl-CoA <=> Acetyl-CoA + Butyrate | cytoplasm | 2.8.3.8 | Morganella_morganii_FDAARGOS_172__.RAST.CDS.3199 and Morganella_morganii_FDAARGOS_172__.RAST.CDS.3200 | -
acyl-CoA dehydrogenase (butanoyl-CoA) | crotonoyl-CoA(4-) + H+ + NADH <=> Butanoyl-CoA + NAD+ | cytoplasm | 1.3.8.1 | Morganella_morganii_FDAARGOS_172__.RAST.CDS.296 | -
(S,S)-Butane-2,3-diol:NAD+ oxidoreductase | (S,S)-2,3-Butanediol + NAD+ <=> (S)-Acetoin + H+ + NADH | cytoplasm | 1.1.1.76 | Morganella_morganii_FDAARGOS_172__.RAST.CDS.2269 | -